# Fluorobenzoate degradation - Marinobacterium sp. LSUCC0821
KEGG pathway marl00364
Organism: Marinobacterium sp. LSUCC0821 (Prokaryotes > Bacteria > other Gammaproteobacteria > Marinobacterium)
Genes are placed on KEGG's reference pathway by orthology. The organism may not use every step.
Only part of this genome's gene assignments is listed here.
Class: Metabolism > Xenobiotics biodegradation and metabolism

[Reactions]
- 5-Fluoromuconolactone => 2-Maleylacetate. 5-Fluoromuconolactone + H2O <=> 2-Maleylacetate + Hydrofluoric acid (R08120, EC 3.1.1.45). Catalysed by carboxymethylenebutenolidase: HH196_09385.
- 4-Fluoromuconolactone => 2-Maleylacetate. 4-Fluoromuconolactone + H2O <=> 2-Maleylacetate + Hydrofluoric acid (R08121, EC 3.1.1.45). Catalysed by carboxymethylenebutenolidase: HH196_09385.
